# Nicotinate and nicotinamide metabolism - Eubacterium siraeum V10Sc8a
KEGG pathway esr00760
Organism: Eubacterium siraeum V10Sc8a (Prokaryotes > Bacteria > Clostridia > unclassified Oscillospiraceae)
Derived from the reference map by orthology, which does not show that the pathway is active here.
Class: Metabolism > Metabolism of cofactors and vitamins

## NAD biosynthesis, aspartate => quinolinate => NAD (module M00115, partly present)
1. L-Aspartate => Iminoaspartate. L-Aspartate + Oxygen <=> Iminoaspartate + Hydrogen peroxide (R00481, EC 1.4.3.16). Catalysed by L-aspartate oxidase: ES1_08720.
2. Iminoaspartate => Quinolinate. Reaction R04292. No gene is listed for this step.
3. Quinolinate => Nicotinate D-ribonucleotide. Nicotinate D-ribonucleotide + Diphosphate + CO2 <=> Quinolinate + 5-Phospho-alpha-D-ribose 1-diphosphate (R03348, EC 2.4.2.19). Catalysed by nicotinate-nucleotide pyrophosphorylase (carboxylating): ES1_08710.
4. Nicotinate D-ribonucleotide <=> Deamino-NAD+. ATP + Nicotinate D-ribonucleotide <=> Diphosphate + Deamino-NAD+ (R03005, EC 2.7.7.18). Catalysed by nicotinate-nucleotide adenylyltransferase: ES1_12080.
5. Deamino-NAD+ => NAD+. ATP + Deamino-NAD+ + L-Glutamine + H2O <=> AMP + Diphosphate + NAD+ + L-Glutamate (R00257, EC 6.3.5.1). Catalysed by NAD+ synthase (glutamine-hydrolysing): ES1_22930.

## Further reactions
  Nicotinate D-ribonucleotide <=> Nicotinate. Nicotinate D-ribonucleotide + Diphosphate + ADP + Orthophosphate <=> Nicotinate + 5-Phospho-alpha-D-ribose 1-diphosphate + ATP + H2O + H+ (R01724, EC 6.3.4.21). Catalysed by nicotinate phosphoribosyltransferase: ES1_20230.
  Nicotinate D-ribonucleoside <=> Nicotinate. Nicotinate D-ribonucleoside + Orthophosphate <=> Nicotinate + alpha-D-Ribose 1-phosphate + H+ (R02295, EC 2.4.2.1). Catalysed by purine-nucleoside phosphorylase: ES1_07720.
  Deamino-NAD+ => Nicotinate D-ribonucleotide. Deamino-NAD+ + H2O <=> AMP + Nicotinate D-ribonucleotide (R03004, EC 3.6.1.22). Catalysed by NAD+ diphosphatase: ES1_16670.
  NAD+ => Nicotinamide D-ribonucleotide. NAD+ + H2O <=> AMP + Nicotinamide D-ribonucleotide (R00103, EC 3.6.1.22). Catalysed by NAD+ diphosphatase: ES1_16670.
  Nicotinamide D-ribonucleotide <=> NAD+. ATP + Nicotinamide D-ribonucleotide <=> Diphosphate + NAD+ (R00137, EC 2.7.7.18). Catalysed by nicotinate-nucleotide adenylyltransferase: ES1_12080.
  NAD+ => NADP+. ATP + NAD+ <=> ADP + NADP+ (R00104, EC 2.7.1.23). Catalysed by NAD+ kinase: ES1_16470.
  NAD+ => Nicotinamide. NAD+ + Histone N6-acetyl-L-lysine + H2O <=> Nicotinamide + Histone-L-lysine + O-Acetyl-ADP-ribose + H+ (R10633, EC 2.3.1.286). Catalysed by NAD-dependent protein deacetylase/lipoamidase: ES1_20800.
  NAD+ => Nicotinamide. NAD+ + Protein N6-acetyl-L-lysine + H2O <=> Nicotinamide + Protein lysine + O-Acetyl-ADP-ribose + H+ (R10634, EC 2.3.1.286). Catalysed by NAD-dependent protein deacetylase/lipoamidase: ES1_20800.
  Nicotinamide D-ribonucleotide => Nicotinate D-ribonucleotide. Nicotinamide D-ribonucleotide + H2O <=> Nicotinate D-ribonucleotide + Ammonia (R02322, EC 3.5.1.42). Catalysed by nicotinamide-nucleotide amidase: ES1_04300.
  Nicotinamide-beta-riboside <=> Nicotinamide. Nicotinamide-beta-riboside + Orthophosphate <=> Nicotinamide + alpha-D-Ribose 1-phosphate (R02294, EC 2.4.2.1). Catalysed by purine-nucleoside phosphorylase: ES1_07720.
